# Citrate cycle (TCA cycle) - Atopobium sp. oral taxon 416
KEGG pathway atb00020
Organism: Atopobium sp. oral taxon 416 (Prokaryotes > Bacteria > Actinomycetota > Atopobium)
Projected from a reference pathway through KEGG orthologs, so not all of it need apply to this organism.
Class: Metabolism > Carbohydrate metabolism

## Citrate cycle, first carbon oxidation, oxaloacetate => 2-oxoglutarate (module M00010, complete in this genome)
(1) Oxaloacetate + Acetyl-CoA <=> Citrate. Citrate + CoA <=> Acetyl-CoA + H2O + Oxaloacetate (R00351, EC 2.3.3.5). Catalysed by 2-methylcitrate synthase: J4859_10285.
(2) Citrate <=> Isocitrate. Citrate <=> cis-Aconitate + H2O (R01325, EC 4.2.1.3). Catalysed by aconitate hydratase A / 2-methylisocitrate dehydratase: acnA (J4859_09595). Then: Isocitrate <=> cis-Aconitate + H2O (R01900, EC 4.2.1.3). Catalysed by aconitate hydratase A / 2-methylisocitrate dehydratase: acnA. Alternatively: Citrate <=> Isocitrate (R01324, EC 4.2.1.3). Catalysed by aconitate hydratase A / 2-methylisocitrate dehydratase: acnA.
(3) Isocitrate => 2-Oxoglutarate. Isocitrate + NADP+ <=> Oxalosuccinate + NADPH + H+ (R01899, EC 1.1.1.42). Catalysed by isocitrate dehydrogenase: J4859_02975. Then: Oxalosuccinate <=> 2-Oxoglutarate + CO2 (R00268, EC 1.1.1.42). Catalysed by isocitrate dehydrogenase: J4859_02975. Alternatively: Isocitrate + NADP+ <=> 2-Oxoglutarate + CO2 + NADPH + H+ (R00267, EC 1.1.1.42). Catalysed by isocitrate dehydrogenase: J4859_02975.

## Further reactions
- Enzyme N6-(dihydrolipoyl)lysine <=> Enzyme N6-(lipoyl)lysine. Enzyme N6-(dihydrolipoyl)lysine + NAD+ <=> Enzyme N6-(lipoyl)lysine + NADH + H+ (R07618, EC 1.8.1.4). Catalysed by dihydrolipoyl dehydrogenase: lpdA (J4859_09280).
- Pyruvate <=> Acetyl-CoA. 2 Reduced ferredoxin + Acetyl-CoA + CO2 + 2 H+ <=> 2 Oxidized ferredoxin + Pyruvate + CoA (R01196, EC 1.2.7.1). Catalysed by pyruvate-ferredoxin/flavodoxin oxidoreductase: nifJ (J4859_05260).
- Oxaloacetate => Phosphoenolpyruvate. ATP + Oxaloacetate <=> ADP + Phosphoenolpyruvate + CO2 (R00341, EC 4.1.1.49). Catalysed by phosphoenolpyruvate carboxykinase (ATP): pckA (J4859_09840).

## Modules complete in this genome
- Citrate cycle, first carbon oxidation, oxaloacetate => 2-oxoglutarate (M00010)
- Gluconeogenesis, oxaloacetate => fructose-6P (M00003)
- Pyruvate oxidation, pyruvate => acetyl-CoA (M00307)
